# RNA biosynthesis > DNA-dependent RNA polymerase (Pol) complexes > Pol I-V shared regulatory components > subunit 6

Organism: Coffea canephora
Source: MapMan bin assignment (PLAZA 5.0)

Genes assigned to this bin (1):
- Cc02_g03330

Identifier: 15.1.6.4
Parent bin: RNA biosynthesis > DNA-dependent RNA polymerase (Pol) complexes > Pol I-V shared regulatory components
